A KEGG organism pathway
Organism: Brevundimonas bullata (Prokaryotes > Bacteria > Alphaproteobacteria > Brevundimonas)
The steps and any description are KEGG's general ones. This genome's genes are matched to them by orthology.

Interactions and regulation (reference wiring, genes placed by orthology):
Key: -> activation, -| inhibition, => induced expression, =| repressed expression, --- binding, -+- dissociation, ..> indirect effect, -/- lost interaction, ... state change.
nagZ -| U0030_11805 [blaI] (indirect effect)
U0030_11805 [blaI] =| bla
bla -| beta-Lactam antibiotics
beta-Lactam antibiotics -| U0030_06940 [mrcA]/U0030_15095 [mrcA]; mrdA; U0030_11435 [ftsI]; the complex of U0030_05005 [acrB]/U0030_12565 [acrB] + U0030_05000 [acrA]/U0030_12560 [acrA] + U0030_07100 [tolC]/U0030_07375 [tolC]
beta-Lactam antibiotics -> U0030_15435 [ampG] (indirect effect)
U0030_15435 [ampG] -> nagZ (indirect effect)

Genes:
U0030_15435: beta-lactamase induction signal transducer [K08218]
nagZ (U0030_03045): (GenBank) beta-N-acetylhexosaminidase [K01207; EC 3.2.1.52]
U0030_11805: BlaI/MecI/CopY family transcriptional regulator [K02171]
bla (U0030_11180): (GenBank) class [K17836; EC 3.5.2.6]
U0030_05000: efflux RND transporter periplasmic adaptor subunit [K03585]
U0030_12560: efflux RND transporter periplasmic adaptor subunit [K03585]
U0030_05005: efflux RND transporter permease subunit [K18138]
U0030_12565: efflux RND transporter permease subunit [K18138]
U0030_07100: TolC family protein [K12340]
U0030_07375: TolC family outer membrane protein [K12340]
U0030_06940: penicillin-binding protein 1A [K05366; EC 2.4.99.28, 3.4.16.4]
U0030_15095: penicillin-binding protein 1A [K05366; EC 2.4.99.28, 3.4.16.4]
mrdA (U0030_09785): (GenBank) penicillin-binding protein 2 [K05515; EC 3.4.16.4]
U0030_11435: penicillin-binding protein 2 [K03587; EC 3.4.16.4]

This pathway is beta-Lactam resistance - Brevundimonas bullata.
KEGG pathway bbul01501
Class: Human Diseases > Drug resistance: antimicrobial

The beta-lactam antibiotics are the most widely used group of antibiotics, which exert their effect by interfering with the structural crosslinking of peptidoglycans in bacterial cell walls. Over the past decades, a rapid increase in the number of beta-lactam-resistant clinical isolates is observed. Bacterial resistance to beta-lactam antibiotics can be achieved by any of the following strategies: producing inactivating enzymes called beta-lactamases, altering the beta-lactam targets of penicillin-binding proteins (PBPs), reducing transport of beta-lactams into the periplasmic space via changes in porins, and using the mechanisms for exclusion of beta-lactams by way of efflux pumps. Resistance may result from intrinsic properties of organisms, through gene mutations, and through plasmid- and transposon-specified genes.
